Urate degradation in Trichoderma guizhouense

Class: Purine metabolism. Proteins placed by automatic annotation (unreviewed entries).

Sub-pathway: (S)-allantoin from urate
Step 1 of 3: factor independent urate hydroxylase (EC 1.7.3.3). Genes: A0O28_0010560 (A0A1T3CJ22)
  urate + O2 + H2O = 5-hydroxyisourate + H2O2 [RHEA:21368]
